Organism: Samsonia erythrinae. Proteins placed by automatic annotation (unreviewed entries).

Sub-pathway: S-adenosylmethioninamine from S-adenosyl-L-methionine
Step 1 of 1: adenosylmethionine decarboxylase (EC 4.1.1.50). Genes: speD (EDC54_11414, A0A4R3VIM3)
  S-adenosyl-L-methionine + H(+) = S-adenosyl 3-(methylsulfanyl)propylamine + CO2 [RHEA:15981]

Pathway: S-adenosylmethioninamine biosynthesis (amine and polyamine biosynthesis) in Samsonia erythrinae.
